# Ccdc141
Organism: Rattus norvegicus (translated from human by orthology)
Evidence: text mining, prediction, high-throughput screens or automatic expansion of pathway diagrams; not curated as such by hand
Identifier: D3ZEY0
Protein name: Coiled-coil domain-containing protein 141

Text-mined or predicted regulation:
Transcription factors without a cited paper, each regulates transcription of Ccdc141: A0A0G2JXN7, A0A8I6AKC1, Gtf2b, Relb, Terf1, Terf2 [ReMap, DoRothEA confidence D]; A0A8I5ZMQ8, Ets1, Foxa1, Gata3 [PAZAR, DoRothEA confidence D]